Pathway: C5-Branched dibasic acid metabolism - Psychroflexus torquis
KEGG pathway ptq00660
Organism: Psychroflexus torquis (Prokaryotes > Bacteria > Bacteroidota > Psychroflexus)
Derived from the reference map by orthology, which does not show that the pathway is active here.
Class: Metabolism > Carbohydrate metabolism

Isoleucine biosynthesis, pyruvate => 2-oxobutanoate (module M00535, partly present):
Step 1: Pyruvate => (R)-2-Methylmalate. Reaction R07399. No gene is listed for this step.
Step 2: (R)-2-Methylmalate <=> 2-Methylmaleate. (R)-2-Methylmalate <=> 2-Methylmaleate + H2O (R03896, EC 4.2.1.35). Catalysed by 3-isopropylmalate/(R)-2-methylmalate dehydratase large subunit: P700755_000051; 3-isopropylmalate/(R)-2-methylmalate dehydratase small subunit: P700755_000052.
Step 3: 2-Methylmaleate <=> D-erythro-3-Methylmalate. 2-Methylmaleate + H2O <=> D-erythro-3-Methylmalate (R03898, EC 4.2.1.35). Catalysed by 3-isopropylmalate/(R)-2-methylmalate dehydratase large subunit: P700755_000051; 3-isopropylmalate/(R)-2-methylmalate dehydratase small subunit: P700755_000052.
Step 4: D-erythro-3-Methylmalate <=> 2-Oxobutanoate. 2-Oxobutanoate + CO2 + NADH + H+ <=> D-erythro-3-Methylmalate + NAD+ (R00994, EC 1.1.1.85). Catalysed by 3-isopropylmalate dehydrogenase: P700755_000053.

Further reactions:
* Pyruvate => (S)-2-Acetolactate. (S)-2-Acetolactate + CO2 <=> 2 Pyruvate (R00226, EC 2.2.1.6). Catalysed by acetolactate synthase I/II/III large subunit: P700755_000066; acetolactate synthase I/III small subunit: P700755_000065.
* Itaconate <=> Itaconyl-CoA. ATP + Itaconate + CoA <=> ADP + Orthophosphate + Itaconyl-CoA (R02404, EC 6.2.1.5). Catalysed by succinyl-CoA synthetase alpha subunit: P700755_003870; succinyl-CoA synthetase beta subunit: P700755_003101.
